One subsystem of Gut microbiome atlas model msp_0489, a genome-scale metabolic model of unclassified Blautia (metagenomic species pangenome msp_0489): 37 reactions.
The model file names no subsystems; reactions are grouped by the subsystem or pathway that their identifiers have in BiGG, VMH, KEGG or MetaCyc, so a group may be only a fragment of its pathway.

reaction | equation | compartment | EC | gene rule | PMID
Acetyl-CoA:carbon-dioxide ligase (ADP-forming) | ATP + Acetyl-CoA + H2CO3 ⇌ ADP + Phosphate + H+ + Malonyl-CoA | cytosol | 6.4.1.2 | - | -
malonyl-ACP:[acyl-carrier-protein] transferase | Malonyl-CoA + ACP ⇌ CoA + Malonyl-acyl-carrierprotein- | cytosol | 2.3.1.0, 2.3.1.39, 2.3.1.85, 2.3.1.86 | - | -
Octanoyl-[acyl-carrier protein]:malonyl-[acyl-carrier-protein] | H+ + Octanoyl-ACP + Malonyl-acyl-carrierprotein- → CO2 + 3-oxodecanoyl-acp + ACP | cytosol | 2.3.1.41, 2.3.1.85, 2.3.1.86, 2.3.1.179, 2.3.1.180 | - | -
(3R)-3-Hydroxydecanoyl-[acyl-carrier-protein]:NADP+ oxidoreductase | NADPH + H+ + 3-oxodecanoyl-acp → NADP + (R)-3-Hydroxydecanoyl-[acyl-carrier protein] | cytosol | 1.1.1.100, 2.3.1.85, 2.3.1.86 | - | -
(3R)-3-Hydroxybutanoyl-[acyl-carrier-protein] hydro-lyase | (R)-3-Hydroxydecanoyl-[acyl-carrier protein] ⇌ H2O + (2E)-Decenoyl-[acp] | cytosol | 2.3.1.85, 2.3.1.86, 4.2.1.58, 4.2.1.60, 4.2.1.61 | - | -
Decanoyl-[acyl-carrier protein]:malonyl-CoA | NADH + H+ + (2E)-Decenoyl-[acp] → NAD + Decanoyl-ACP | cytosol | 1.3.1.9, 2.3.1.86 | - | -
Decanoyl-[acyl-carrier protein]:malonyl-[acyl-carrier-protein] | H+ + Decanoyl-ACP + Malonyl-acyl-carrierprotein- → CO2 + 3-oxododecanoyl-acp + ACP | cytosol | 2.3.1.41, 2.3.1.85, 2.3.1.86, 2.3.1.179, 2.3.1.180 | - | -
(3R)-3-Hydroxydodecanoyl-[acyl-carrier-protein]:NADP+ oxidoreductase | NADPH + H+ + 3-oxododecanoyl-acp → NADP + D-3-Hydroxydodecanoyl-[acp] | cytosol | 1.1.1.100, 2.3.1.85, 2.3.1.86 | - | -
(3R)-3-Hydroxybutanoyl-[acyl-carrier-protein] hydro-lyase | D-3-Hydroxydodecanoyl-[acp] ⇌ H2O + (2E)-Dodecenoyl-[acp] | cytosol | 2.3.1.85, 2.3.1.86, 4.2.1.58, 4.2.1.60, 4.2.1.61 | - | -
Dodecanoyl-[acyl-carrier protein]:malonyl-CoA | NADH + H+ + (2E)-Dodecenoyl-[acp] → NAD + Dodecanoyl-ACP | cytosol | 1.3.1.9, 2.3.1.86 | - | -
dodecanoyl-[acyl-carrier-protein]:malonyl-[acyl-carrier-protein] | H+ + Dodecanoyl-ACP + Malonyl-acyl-carrierprotein- → CO2 + 3-oxotetradecanoyl-acp + ACP | cytosol | 2.3.1.41, 2.3.1.85, 2.3.1.86, 2.3.1.179, 2.3.1.180 | - | -
(3R)-3-Hydroxytetradecanoyl-[acyl-carrier-protein]:NADP+ | NADPH + H+ + 3-oxotetradecanoyl-acp → NADP + HMA | cytosol | 1.1.1.100, 2.3.1.85, 2.3.1.86 | - | -
(3R)-3-Hydroxypalmitoyl-[acyl-carrier-protein] hydro-lyase | HMA ⇌ H2O + (2E)-Tetradecenoyl-[acp] | cytosol | 2.3.1.85, 2.3.1.86, 4.2.1.61 | - | -
Tetradecanoyl-[acyl-carrier protein]:malonyl-CoA | NADH + H+ + (2E)-Tetradecenoyl-[acp] → NAD + Myristoyl-ACP | cytosol | 1.3.1.9, 2.3.1.86 | - | -
Tetradecanoyl-[acyl-carrier protein]:malonyl-[acyl-carrier-protein] | H+ + Myristoyl-ACP + Malonyl-acyl-carrierprotein- → CO2 + 3-oxohexadecanoyl-acp + ACP | cytosol | 2.3.1.41, 2.3.1.85, 2.3.1.86, 2.3.1.179, 2.3.1.180 | - | -
(3R)-3-Hydroxypalmitoyl-[acyl-carrier-protein]:NADP+ oxidoreductase | NADPH + H+ + 3-oxohexadecanoyl-acp → NADP + R-3-hydroxypalmitoyl-acyl-carrierprotein- | cytosol | 1.1.1.100, 2.3.1.85, 2.3.1.86 | - | -
(3R)-3-Hydroxypalmitoyl-[acyl-carrier-protein] hydro-lyase | R-3-hydroxypalmitoyl-acyl-carrierprotein- ⇌ H2O + (2E)-Hexadecenoyl-[acp] | cytosol | 2.3.1.85, 2.3.1.86, 4.2.1.61 | - | -
Hexadecanoyl-[acyl-carrier protein]:malonyl-CoA | NADH + H+ + (2E)-Hexadecenoyl-[acp] → NAD + hexadecanoyl-acp | cytosol | 1.3.1.9, 2.3.1.86 | - | -
Dodecanoyl-[acyl-carrier-protein] hydrolase | H2O + Dodecanoyl-ACP → H+ + ddca + ACP | cytosol | 3.1.2.21, 3.1.2.14 | - | -
fatty-acyl-ACP hydrolase | H2O + Decanoyl-ACP → H+ + Decanoate + ACP | cytosol | 3.1.2.14, 3.1.2.- | - | -
butyryl-[acyl-carrier protein]:malonyl-[acyl-carrier-protein] | H+ + Butyryl-ACP + Malonyl-acyl-carrierprotein- → CO2 + 3-Oxohexanoyl-[acp] + ACP | cytosol | 2.3.1.41, 2.3.1.85, 2.3.1.86, 2.3.1.179, 2.3.1.180 | - | -
(3R)-3-Hydroxyhexanoyl-[acyl-carrier-protein]:NADP+ oxidoreductase | NADPH + H+ + 3-Oxohexanoyl-[acp] → NADP + D-3-Hydroxyhexanoyl-[acp] | cytosol | 1.1.1.100, 2.3.1.85, 2.3.1.86 | - | -
(3R)-3-Hydroxybutanoyl-[acyl-carrier-protein] hydro-lyase | D-3-Hydroxyhexanoyl-[acp] ⇌ H2O + (2E)-Hexenoyl-[acp] | cytosol | 2.3.1.85, 2.3.1.86, 4.2.1.58 | - | -
Hexanoyl-[acyl-carrier protein]:malonyl-CoA | NADH + H+ + (2E)-Hexenoyl-[acp] → NAD + Hexanoyl-ACP | cytosol | 1.3.1.9, 2.3.1.86 | - | -
hexanoyl-[acyl-carrier protein]:malonyl-[acyl-carrier-protein] | H+ + Hexanoyl-ACP + Malonyl-acyl-carrierprotein- → CO2 + 3-oxooctanoyl-acp + ACP | cytosol | 2.3.1.41, 2.3.1.85, 2.3.1.86, 2.3.1.179, 2.3.1.180 | - | -
(3R)-3-Hydroxyoctanoyl-[acyl-carrier-protein]:NADP+ oxidoreductase | NADPH + H+ + 3-oxooctanoyl-acp → NADP + (R)-3-Hydroxyoctanoyl-[acyl-carrier protein] | cytosol | 1.1.1.100, 2.3.1.85, 2.3.1.86 | - | -
(3R)-3-Hydroxybutanoyl-[acyl-carrier-protein] hydro-lyase | (R)-3-Hydroxyoctanoyl-[acyl-carrier protein] ⇌ H2O + (2E)-Octenoyl-[acp] | cytosol | 2.3.1.85, 2.3.1.86, 4.2.1.58, 4.2.1.59, 4.2.1.61 | - | -
Octanoyl-[acyl-carrier protein]:malonyl-CoA | NADH + H+ + (2E)-Octenoyl-[acp] → NAD + Octanoyl-ACP | cytosol | 1.3.1.9, 2.3.1.86 | - | -
fatty-acyl-ACP hydrolase | H2O + Octanoyl-ACP → H+ + octanoate + ACP | cytosol | 3.1.2.14, 3.1.2.- | - | -
Acyl-[acyl-carrier-protein]:malonyl-[acyl-carrier-protein] | H+ + Malonyl-acyl-carrierprotein- + Acetyl-ACP → CO2 + Acetoacetyl-ACP + ACP | cytosol | 2.3.1.41, 2.3.1.85, 2.3.1.86, 2.3.1.179, 2.3.1.180 | - | -
(3R)-3-Hydroxybutanoyl-[acyl-carrier protein]:NADP+ oxidoreductase | NADP + (R)-3-Hydroxybutanoyl-[acyl-carrier protein] ⇌ NADPH + H+ + Acetoacetyl-ACP | cytosol | 1.1.1.100, 2.3.1.85, 2.3.1.86 | - | -
Palmitate:CoA ligase (AMP-forming) | ATP + CoA + H+ + Palmitate → PPi + AMP + Palmitoyl-CoA | cytosol | 6.2.1.3 | - | -
(3R)-3-Hydroxybutanoyl-[acyl-carrier-protein] hydro-lyase | (R)-3-Hydroxybutanoyl-[acyl-carrier protein] ⇌ H2O + But-2-enoyl-[acyl-carrier protein] | cytosol | 4.2.1.58 | - | -
Butyryl-[acyl-carrier protein]:malonyl-CoA | NADH + H+ + But-2-enoyl-[acyl-carrier protein] → NAD + Butyryl-ACP | cytosol | 1.3.1.9, 2.3.1.86 | - | -
3oxoacyl-acp reductase (c18:0) | NADPH + H+ + 3-Oxostearoyl-[acp] → NADP + 3-Hydroxystearoyl-[acp] | cytosol | 1.1.1.100 | - | -
3hydroxyacyl-acp dehydratase (c18:0) | H2O + (2E)-Octadecenoyl-[acp] → 3-Hydroxystearoyl-[acp] | cytosol | 4.2.1.- | - | -
rxn07579 | NADH + H+ + (2E)-Octadecenoyl-[acp] → NAD + Stearoyl-[acyl-carrier protein] | cytosol | 1.3.1.- | - | -

Subsystem: Fatty acid biosynthesis